Urate degradation in Halomonas shengliensis

Class: Purine metabolism. Proteins placed by automatic annotation (unreviewed entries).

Sub-pathway: (S)-allantoin from urate
Step 3 of 3: 2-oxo-4-hydroxy-4-carboxy-5-ureidoimidazoline decarboxylase (EC 4.1.1.97). Genes: SAMN04487957_101183 (A0A1H0CWZ1)
  5-hydroxy-2-oxo-4-ureido-2,5-dihydro-1H-imidazole-5-carboxylate + H(+) = (S)-allantoin + CO2 [RHEA:26301]
